Regulon: ARF2 targets
Species: Arabidopsis thaliana
Database: PlantRegMap
Transcription factor gene: AT5G62000

Targets from ChIP-seq or literature (6):
ACS6, ANT, IAA13, ACS2, ACS8, IAA28
